Creatine biosynthesis in Piaya cayana

Class: Amine and polyamine biosynthesis. Proteins placed by automatic annotation (unreviewed entries).

Sub-pathway: creatine from L-arginine and glycine
Step 1 of 2: glycine amidinotransferase (EC 2.1.4.1). Genes: Gatm (PIACAY_R12841, A0A850XL07)
  L-arginine + glycine = guanidinoacetate + L-ornithine [RHEA:13201]
